EMBL GEMs Gelidibacter algens ACAM 536: Citric Acid Cycle
Organism: Gelidibacter algens ACAM 536
9 reactions and 9 genes.
The model file names no subsystems; reactions are grouped by the subsystem or pathway that their identifiers have in BiGG, VMH, KEGG or MetaCyc, so a group may be only a fragment of its pathway.

1. Oxoglutarate dehydrogenase (dihydrolipoamide S-succinyltransferase), EC 2.3.1.61
   Coenzyme A + S Succinyldihydrolipoamide -> Succinyl-CoA + Dihydrolipoamide  (cytosol)
   Genes: WP_066429802.1

2. Succinyl-CoA synthetase (ADP-forming), EC 6.2.1.5
   ATP + Coenzyme A + Succinate <-> ADP + Phosphate + Succinyl-CoA  (cytosol)
   Genes: WP_066436009.1 and WP_066436783.1

3. Fumarase, EC 4.2.1.2
   Fumarate + H2O <-> L-Malate  (cytosol)
   Genes: WP_066435594.1

4. Malate dehydrogenase, EC 1.1.1.37
   L-Malate + Nicotinamide adenine dinucleotide <-> H+ + Nicotinamide adenine dinucleotide - reduced + Oxaloacetate  (cytosol)
   Genes: WP_066438064.1

5. Citrate synthase, EC 2.3.3.3
   Acetyl-CoA + H2O + Oxaloacetate -> Citrate + Coenzyme A + H+  (cytosol)
   Genes: WP_066436289.1

6. Aconitase, EC 4.2.1.3
   Citrate <-> Isocitrate  (cytosol)
   Genes: WP_066430629.1 or WP_066434281.1

7. Aconitase (half-reaction B, Isocitrate hydro-lyase), EC 4.2.1.3
   Cis-Aconitate + H2O <-> Isocitrate  (cytosol)
   Genes: WP_066430629.1

8. Isocitrate dehydrogenase (NADP), EC 1.1.1.42
   Isocitrate + Nicotinamide adenine dinucleotide phosphate <-> 2-Oxoglutarate + CO2 + Nicotinamide adenine dinucleotide phosphate - reduced  (cytosol)
   Genes: WP_066432013.1

9. Aconitase (half-reaction A, Citrate hydro-lyase), EC 4.2.1.3
   Citrate <-> Cis-Aconitate + H2O  (cytosol)
   Genes: WP_066430629.1

Genes: WP_066430629.1, WP_066434281.1, WP_066429802.1, WP_066436289.1, WP_066435594.1, WP_066432013.1, WP_066438064.1, WP_066436009.1, WP_066436783.1